One subsystem of EMBL GEMs Pseudodesulfovibrio indicus J2, a genome-scale metabolic model of Pseudodesulfovibrio indicus J2: 12 reactions and 6 genes.
The model file names no subsystems; reactions are grouped by the subsystem or pathway that their identifiers have in BiGG, VMH, KEGG or MetaCyc, so a group may be only a fragment of its pathway.

1. Dihydroxy acid dehydratase  2 3 dihydroxy 3 methylpentanoate
   (R)-2,3-Dihydroxy-3-methylpentanoate => H2O + R 2 Oxo 3 methylpentanoate  (cytosol)
   Genes: WP_066801292.1

2. Isoleucine dehydrogenase, EC 1.4.1.20, 1.4.1.9
   H2O + L-Isoleucine + NAD+ <=> H+ + NADH + Ammonium + R 2 Oxo 3 methylpentanoate  (cytosol)

3. Imidazole glycerol 3 phosphate synthase, EC 2.4.2.-, 4.1.3.-, 4.3.2.
   L-Glutamine + 5-[(5-phospho-1-deoxyribulos-1-ylamino)methylideneamino]-1-(5-phosphoribosyl)imidazole-4-carboxamide => 5-Amino-1-(5-Phospho-D-ribosyl)imidazole-4-carboxamide + D-erythro-1-(Imidazol-4-yl)glycerol 3-phosphate + L-Glutamate + 2 H+  (cytosol)
   Genes: WP_066803704.1

4. Imidazoleglycerol phosphate dehydratase, EC 4.2.1.19
   D-erythro-1-(Imidazol-4-yl)glycerol 3-phosphate + H+ => H2O + 3-(Imidazol-4-yl)-2-oxopropyl phosphate  (cytosol)
   Genes: WP_066805763.1

5. Histidinol phosphate transaminase, EC 2.6.1.9
   L-Glutamate + 3-(Imidazol-4-yl)-2-oxopropyl phosphate => 2-Oxoglutarate + H+ + L-Histidinol phosphate  (cytosol)
   Genes: WP_066800758.1

6. Ornithine transaminase, EC 2.6.1.13
   2-Oxoglutarate + L Ornithine => L-Glutamate + L-Glutamate 5-semialdehyde  (cytosol)
   Genes: WP_066799628.1

7. 5 deoxyribos 5 ylhomocysteinase, EC 4.4.1.21
   H2O + S-Ribosyl-L-homocysteine => L-Homocysteine + D-Ribose  (cytosol)

8. O succinylhomoserine lyase  methanethiol, EC 4.2.99.9
   O-Succinyl-L-homoserine + Methanethiol => H+ + L-Methionine + Succinate  (cytosol)

9. L methionine R oxide  H2O2
   Hydrogen peroxide + L-Methionine => H2O + L methionine R oxide  (cytosol)
   Genes: WP_066805832.1

10. L methionine R oxide reductase  trdrd
   Reduced thioredoxin + L methionine R oxide => H2O + L-Methionine + Oxidized thioredoxin  (cytosol)
   Genes: WP_066805832.1

11. L methionine S oxide reductase  H2O2
   Hydrogen peroxide + L-Methionine => H2O + L Methionine S oxide  (cytosol)
   Genes: WP_066805832.1

12. L methionine S oxide reductase  trdrd, EC 1.8.4.13, 1.8.4.14
   Reduced thioredoxin + L Methionine S oxide => H2O + L-Methionine + Oxidized thioredoxin  (cytosol)
   Genes: WP_066805832.1

Genes: WP_066801292.1, WP_066800758.1, WP_066803704.1, WP_066805763.1, WP_066805832.1, WP_066799628.1

Subsystem: Amino acids and related molecules